Organism: Catellatospora bangladeshensis. Proteins placed by automatic annotation (unreviewed entries).

Sub-pathway: 1-deoxy-D-xylulose 5-phosphate from D-glyceraldehyde 3-phosphate and pyruvate
Step 1 of 1: 1-deoxy-D-xylulose-5-phosphate synthase (EC 2.2.1.7). Genes: dxs (Cba03nite_09980, A0A8J3JBN1)
  D-glyceraldehyde 3-phosphate + pyruvate + H(+) = 1-deoxy-D-xylulose 5-phosphate + CO2 [RHEA:12605]

Pathway: 1-deoxy-D-xylulose 5-phosphate biosynthesis (metabolic intermediate biosynthesis) in Catellatospora bangladeshensis.
